One subsystem of Aeromonas_bestiarum_S11_bc11__testmultiplegenomes_RAST_fbamodel_SEED_model (TheMEMOLab/SalmonMicrobialGenomeAtlas_SMGA), a genome-scale metabolic model of Aeromonas bestiarum: 10 reactions and 14 genes.
The model file names no subsystems; reactions are grouped by the subsystem or pathway that their identifiers have in BiGG, VMH, KEGG or MetaCyc, so a group may be only a fragment of its pathway.

- Phosphate + Oxaloacetate + H+ <-> H2O + CO2 + Phosphoenolpyruvate in the cytosol_0. phosphate oxaloacetate carboxy lyase adding phosphatephosphoenolpyruvate forming (EC 4.1.1.31), encoded by Aeromonas_bestiarum_S11_bc11__testmultiplegenomes.RAST.CDS.946.
- H2O + (R)-S-Lactoylglutathione -> GSH + H+ + D-Lactate in the cytosol_0. S Lactoylglutathione hydrolase (EC 3.1.2.6), encoded by Aeromonas_bestiarum_S11_bc11__testmultiplegenomes.RAST.CDS.3264.
- (R)-S-Lactoylglutathione <-> GSH + 2-Oxopropanal in the cytosol_0. S Lactoylglutathione methylglyoxal lyase isomerizing (EC 4.4.1.5), encoded by Aeromonas_bestiarum_S11_bc11__testmultiplegenomes.RAST.CDS.2981.
- NAD + D-Lactate <-> NADH + Pyruvate + H+ in the cytosol_0. Lactate NAD plus oxidoreductase (EC 1.1.1.28), encoded by Aeromonas_bestiarum_S11_bc11__testmultiplegenomes.RAST.CDS.548.
- H2O + ATP + Pyruvate -> Phosphate + AMP + Phosphoenolpyruvate + 3 H+ in the cytosol_0. ATP:pyruvate,water phosphotransferase (EC 2.7.9.2), encoded by Aeromonas_bestiarum_S11_bc11__testmultiplegenomes.RAST.CDS.2051.
- CoA + Pyruvate -> Acetyl-CoA + Formate in the cytosol_0. Acetyl-CoA:formate C-acetyltransferase (EC 2.3.1.54), encoded by Aeromonas_bestiarum_S11_bc11__testmultiplegenomes.RAST.CDS.1870 or Aeromonas_bestiarum_S11_bc11__testmultiplegenomes.RAST.CDS.2786.
- H2O + Acetyl-CoA + Glyoxalate -> CoA + H+ + L-Malate in the cytosol_0. acetyl CoA glyoxylate C acetyltransferase thioester hydrolysing carboxymethyl forming (EC 2.3.3.9, 4.1.3.2), encoded by Aeromonas_bestiarum_S11_bc11__testmultiplegenomes.RAST.CDS.1909.
- NAD + L-Malate -> NADH + CO2 + Pyruvate in the cytosol_0. S malate NAD plus oxidoreductase decarboxylating (EC 1.1.1.38, 1.1.1.39), encoded by Aeromonas_bestiarum_S11_bc11__testmultiplegenomes.RAST.CDS.1640 or Aeromonas_bestiarum_S11_bc11__testmultiplegenomes.RAST.CDS.3617 or Aeromonas_bestiarum_S11_bc11__testmultiplegenomes.RAST.CDS.3576.
- NADP + L-Malate -> NADPH + CO2 + Pyruvate in the cytosol_0. (S)-Malate:NADP+ oxidoreductase(oxaloacetate-decarboxylating) (EC 1.1.1.40), encoded by Aeromonas_bestiarum_S11_bc11__testmultiplegenomes.RAST.CDS.536.
- H2O + Acetylphosphate -> Phosphate + Acetate + H+ in the cytosol_0. Acetyl phosphate phosphohydrolase (EC 3.6.1.7), encoded by Aeromonas_bestiarum_S11_bc11__testmultiplegenomes.RAST.CDS.2558 or Aeromonas_bestiarum_S11_bc11__testmultiplegenomes.RAST.CDS.2228.

Genes: Aeromonas_bestiarum_S11_bc11__testmultiplegenomes.RAST.CDS.2051, Aeromonas_bestiarum_S11_bc11__testmultiplegenomes.RAST.CDS.946, Aeromonas_bestiarum_S11_bc11__testmultiplegenomes.RAST.CDS.548, Aeromonas_bestiarum_S11_bc11__testmultiplegenomes.RAST.CDS.1640, Aeromonas_bestiarum_S11_bc11__testmultiplegenomes.RAST.CDS.3617, Aeromonas_bestiarum_S11_bc11__testmultiplegenomes.RAST.CDS.3576, Aeromonas_bestiarum_S11_bc11__testmultiplegenomes.RAST.CDS.536, Aeromonas_bestiarum_S11_bc11__testmultiplegenomes.RAST.CDS.3264, Aeromonas_bestiarum_S11_bc11__testmultiplegenomes.RAST.CDS.1870, Aeromonas_bestiarum_S11_bc11__testmultiplegenomes.RAST.CDS.2786, Aeromonas_bestiarum_S11_bc11__testmultiplegenomes.RAST.CDS.1909, Aeromonas_bestiarum_S11_bc11__testmultiplegenomes.RAST.CDS.2981, Aeromonas_bestiarum_S11_bc11__testmultiplegenomes.RAST.CDS.2558, Aeromonas_bestiarum_S11_bc11__testmultiplegenomes.RAST.CDS.2228

Subsystem: Pyruvate metabolism